A KEGG organism pathway
Organism: Orcinus orca (killer whale) (Eukaryotes > Animals > Mammals > Artiodactyla)
The steps and any description are KEGG's general ones. This genome's genes are matched to them by orthology.

## Interactions and regulation (reference wiring, genes placed by orthology)
  Corticosterone indirectly induces expression of PNPLA2.
  PNPLA2 binds ABHD5.
  TSHB/CGA activates TSHR.
  TSHR activates 101282939 [GNAS]/101286834 [GNAS].
  101282939 [GNAS]/101286834 [GNAS] activates ADCY1 group (ADCY1, ADCY2, ADCY3, ADCY4, ADCY5, ADCY6, ADCY7, ADCY8, ADCY9).
  ADCY1 group activates 3',5'-Cyclic AMP.
  3',5'-Cyclic AMP activates PRKACA/PRKACB.
  PRKACA/PRKACB activates PLIN1 and LIPE by phosphorylation.
  L-Adrenaline activates ADRB1/ADRB2/ADRB3.
  ADRB1/ADRB2/ADRB3 activates 101282939 [GNAS]/101286834 [GNAS].
  L-Noradrenaline activates ADRB1/ADRB2/ADRB3.
  CIDEC binds PLIN1.
  101272274 [FABP4] binds Fatty acid.
  NPPA activates NPR1.
  NPR1 activates 3',5'-Cyclic GMP.
  3',5'-Cyclic GMP activates PRKG1/PRKG2.
  PRKG1/PRKG2 activates PLIN1 and LIPE by phosphorylation.
  INS activates INSR.
  INSR activates IRS1 group (IRS1, IRS2, IRS4, 101279800 [IRS3]).
  INSR indirectly activates 101288356 [PLA2G16].
  INSR indirectly represses expression of PNPLA2.
  101288356 [PLA2G16] activates Arachidonate.
  IRS1 group activates PIK3CA group (PIK3CA, PIK3CD, PIK3CB, PIK3R3, PIK3R2, PIK3R1).
  PIK3CA group indirectly activates AKT2/AKT1/AKT3.
  AKT2/AKT1/AKT3 activates PDE3B.
  Adenosine activates ADORA1.
  ADORA1 activates GNAI1/GNAI2/GNAI3.
  GNAI1/GNAI2/GNAI3 inhibits ADCY1 group.
  Prostaglandin E2 activates PTGER3.
  PTGER3 activates GNAI1/GNAI2/GNAI3.
  NPY activates NPY1R.
  NPY1R activates GNAI1/GNAI2/GNAI3.

## Genes
  PTGS1 (101274585): prostaglandin G/H synthase 1 isoform X1 [K00509; EC 1.14.99.1]
  PIK3CA (101278075): phosphatidylinositol 4,5-bisphosphate 3-kinase catalytic subunit alpha isoform [K00922; EC 2.7.1.153]
  PIK3CD (101278974): phosphatidylinositol 4,5-bisphosphate 3-kinase catalytic subunit delta isoform isoform X2 [K00922; EC 2.7.1.153]
  PIK3CB (101283011): phosphatidylinositol 4,5-bisphosphate 3-kinase catalytic subunit beta isoform isoform X1 [K00922; EC 2.7.1.153]
  MGLL (101285325): monoglyceride lipase isoform X2 [K01054; EC 3.1.1.23]
  PIK3R3 (101277568): phosphatidylinositol 3-kinase regulatory subunit gamma isoform X1 [K02649]
  PIK3R2 (101281352): phosphatidylinositol 3-kinase regulatory subunit beta isoform X2 [K02649]
  PIK3R1 (101285437): phosphatidylinositol 3-kinase regulatory subunit alpha isoform X1 [K02649]
  ADRB1 (101286166): beta-1 adrenergic receptor [K04141]
  ADRB2 (101276872): beta-2 adrenergic receptor [K04142]
  ADRB3 (101283051): LOW QUALITY PROTEIN: beta-3 adrenergic receptor [K04143]
  NPY1R (101273598): neuropeptide Y receptor type 1 [K04204]
  TSHR (101276553): thyrotropin receptor [K04249]
  PTGER3 (101277049): prostaglandin E2 receptor EP3 subtype isoform X2 [K04260]
  ADORA1 (101288190): adenosine receptor A1 isoform X1 [K04265]
  PRKACA (101272376): cAMP-dependent protein kinase catalytic subunit alpha [K04345; EC 2.7.11.11]
  PRKACB (101273911): cAMP-dependent protein kinase catalytic subunit beta isoform X1 [K04345; EC 2.7.11.11]
  AKT2 (101272095): RAC-beta serine/threonine-protein kinase isoform X1 [K04456; EC 2.7.11.1]
  AKT1 (101273316): RAC-alpha serine/threonine-protein kinase isoform X2 [K04456; EC 2.7.11.1]
  AKT3 (101288103): RAC-gamma serine/threonine-protein kinase isoform X2 [K04456; EC 2.7.11.1]
  INS (101278494): insulin [K04526]
  INSR (101283355): insulin receptor isoform X1 [K04527; EC 2.7.10.1]
  GNAI1 (101271719): guanine nucleotide-binding protein G(i) subunit alpha-1 [K04630]
  GNAI2 (101276500): guanine nucleotide-binding protein G(i) subunit alpha-2 [K04630]
  GNAI3 (101277471): guanine nucleotide-binding protein G(i) subunit alpha-3 [K04630]
  101282939: guanine nucleotide-binding protein G(s) subunit alpha [K04632]
  101286834: guanine nucleotide-binding protein G(s) subunit alpha [K04632]
  NPY (101280462): pro-neuropeptide Y isoform X2 [K05232]
  TSHB (101277384): thyrotropin subunit beta [K05251]
  IRS2 (101276950): insulin receptor substrate 2 isoform X2 [K07187]
  LIPE (101277193): LOW QUALITY PROTEIN: hormone-sensitive lipase [K07188; EC 3.1.1.79]
  PRKG1 (101279276): cGMP-dependent protein kinase 1 isoform X1 [K07376; EC 2.7.11.12]
  ADCY1 (101278368): adenylate cyclase type 1 isoform X1 [K08041; EC 4.6.1.1]
  ADCY2 (101286207): adenylate cyclase type 2 [K08042; EC 4.6.1.1]
  ADCY3 (101283651): adenylate cyclase type 3 isoform X1 [K08043; EC 4.6.1.1]
  ADCY4 (101289858): adenylate cyclase type 4 isoform X2 [K08044; EC 4.6.1.1]
  ADCY5 (101283178): adenylate cyclase type 5 isoform X2 [K08045; EC 4.6.1.1]
  ADCY6 (101273023): adenylate cyclase type 6 isoform X1 [K08046; EC 4.6.1.1]
  ADCY7 (101273592): adenylate cyclase type 7 isoform X1 [K08047; EC 4.6.1.1]
  ADCY8 (101273171): adenylate cyclase type 8 isoform X1 [K08048; EC 4.6.1.1]
  ADCY9 (101281654): adenylate cyclase type 9 [K08049; EC 4.6.1.1]
  CGA (101271158): glycoprotein hormones alpha chain [K08522]
  101272274: fatty acid-binding protein 4, adipocyte [K08753]
  PLIN1 (101287744): perilipin-1 [K08768]
  AQP7 (101286381): aquaporin-7 [K08771]
  PTGS2 (101270299): prostaglandin G/H synthase 2 [K11987; EC 1.14.99.1]
  NPR1 (101288628): atrial natriuretic peptide receptor 1 isoform X2 [K12323; EC 4.6.1.2]
  NPPA (101288321): natriuretic peptides A [K12334]
  PDE3B (101270317): cGMP-inhibited 3',5'-cyclic phosphodiesterase 3B isoform X1 [K13296; EC 3.1.4.17]
  ABHD5 (101274939): 1-acylglycerol-3-phosphate O-acyltransferase ABHD5 isoform X2 [K13699; EC 2.3.1.51]
  IRS1 (101271463): insulin receptor substrate 1 [K16172]
  PNPLA2 (101283683): patatin-like phospholipase domain-containing protein 2 [K16816; EC 3.1.1.3]
  101288356: phospholipase A and acyltransferase 3 isoform X2 [K16817; EC 3.1.1.32, 3.1.1.4]
  101279800: insulin receptor substrate 3 [K17445]
  IRS4 (101290244): insulin receptor substrate 4 isoform X1 [K17446]
  PRKG2 (101280012): cGMP-dependent protein kinase 2 [K19477; EC 2.7.11.12]
  CIDEC (101269893): cell death activator CIDE-C [K25878]

The pathway described above: Regulation of lipolysis in adipocytes - Orcinus orca (killer whale)
KEGG pathway oor04923
Class: Organismal Systems > Endocrine system
